Organism: Microcella alkalica. Proteins placed by automatic annotation (unreviewed entries).

Member: purine-nucleoside phosphorylase (EC 2.4.2.1). Genes: FHX53_001916 (A0A839EA08)
  a purine 2'-deoxy-D-ribonucleoside + phosphate = a purine nucleobase + 2-deoxy-alpha-D-ribose 1-phosphate [RHEA:36431]

Pathway: purine nucleoside salvage (purine metabolism) in Microcella alkalica.
